Glycolysis in Actinobacillus porcitonsillarum

Class: Carbohydrate degradation. Proteins placed by automatic annotation (unreviewed entries).

Sub-pathway: D-glyceraldehyde 3-phosphate and glycerone phosphate from D-glucose
Step 2 of 4: glucose-6-phosphate isomerase (EC 5.3.1.9). Genes: pgi (DDU33_10785, A0A2U8FNI8)
  alpha-D-glucose 6-phosphate = beta-D-fructose 6-phosphate [RHEA:11816]
Step 3 of 4: 6-phosphofructokinase (EC 2.7.1.11). Genes: pfkA (DDU33_06100, A0A2U8FJC4)
  beta-D-fructose 6-phosphate + ATP = beta-D-fructose 1,6-bisphosphate + ADP + H(+) [RHEA:16109]
Step 4 of 4: fructose-bisphosphate aldolase (EC 4.1.2.13). Genes: DDU33_04515 (A0A2U8FIN8)
  beta-D-fructose 1,6-bisphosphate = D-glyceraldehyde 3-phosphate + dihydroxyacetone phosphate [RHEA:14729]

Sub-pathway: D-glyceraldehyde 3-phosphate from glycerone phosphate
Step 1 of 1: triose-phosphate isomerase (EC 5.3.1.1). Genes: tpiA (DDU33_01200, A0A2U8FGU0)
  D-glyceraldehyde 3-phosphate = dihydroxyacetone phosphate [RHEA:18585]

Sub-pathway: pyruvate from D-glyceraldehyde 3-phosphate
Step 2 of 5: phosphoglycerate kinase (EC 2.7.2.3). Genes: pgk (DDU33_04520, A0A2U8FIK0)
  (2R)-3-phosphoglycerate + ATP = (2R)-3-phospho-glyceroyl phosphate + ADP [RHEA:14801]
Step 3 of 5: phosphoglycerate mutase (2,3-diphosphoglycerate-dependent) (EC 5.4.2.11); phosphoglycerate mutase (2,3-diphosphoglycerate-independent) (EC 5.4.2.12). Genes: gpmA (DDU33_07080, A0A2U8FJS6)
  (2R)-2-phosphoglycerate = (2R)-3-phosphoglycerate [RHEA:15901]
Step 4 of 5: phosphopyruvate hydratase (EC 4.2.1.11). Genes: eno (DDU33_06425, A0A2U8FJI6)
  (2R)-2-phosphoglycerate = phosphoenolpyruvate + H2O [RHEA:10164]
Step 5 of 5: pyruvate kinase (EC 2.7.1.40). Genes: pyk (DDU33_05370, A0A2U8FJ05)
  pyruvate + ATP = phosphoenolpyruvate + ADP + H(+) [RHEA:18157]
